Aminoacyl-tRNA biosynthesis - Siccibacter colletis
KEGG pathway scol00970
Organism: Siccibacter colletis (Prokaryotes > Bacteria > Enterobacteria > Siccibacter)
The steps and any description are KEGG's general ones. This genome's genes are matched to them by orthology.
Class: Genetic Information Processing > Translation

## Reactions
* L-Tyrosine => L-Tyrosyl-tRNA(Tyr). ATP + L-Tyrosine + tRNA(Tyr) <=> AMP + Diphosphate + L-Tyrosyl-tRNA(Tyr) (R02918, EC 6.1.1.1). Catalysed by tyrosyl-tRNA synthetase: tyrS (KFZ77_08435).
* L-Alanine => L-Alanyl-tRNA. ATP + L-Alanine + tRNA(Ala) <=> AMP + Diphosphate + L-Alanyl-tRNA (R03038, EC 6.1.1.7). Catalysed by alanyl-tRNA synthetase: alaS (KFZ77_15190).
* L-Arginine => L-Arginyl-tRNA(Arg). ATP + L-Arginine + tRNA(Arg) <=> AMP + Diphosphate + L-Arginyl-tRNA(Arg) (R03646, EC 6.1.1.19). Catalysed by arginyl-tRNA synthetase: argS (KFZ77_11780).
* L-Asparagine => L-Asparaginyl-tRNA(Asn). ATP + L-Asparagine + tRNA(Asn) <=> AMP + Diphosphate + L-Asparaginyl-tRNA(Asn) (R03648, EC 6.1.1.22). Catalysed by asparaginyl-tRNA synthetase: asnS (KFZ77_06700).
* L-Cysteine => L-Cysteinyl-tRNA(Cys). ATP + L-Cysteine + tRNA(Cys) <=> AMP + Diphosphate + L-Cysteinyl-tRNA(Cys) (R03650, EC 6.1.1.16). Catalysed by cysteinyl-tRNA synthetase: cysS (KFZ77_04990).
* L-Glutamine => Glutaminyl-tRNA. ATP + L-Glutamine + tRNA(Gln) <=> AMP + Diphosphate + Glutaminyl-tRNA (R03652, EC 6.1.1.18). Catalysed by glutaminyl-tRNA synthetase: glnS (KFZ77_05545).
* Glycine => Glycyl-tRNA(Gly). ATP + Glycine + tRNA(Gly) <=> AMP + Diphosphate + Glycyl-tRNA(Gly) (R03654, EC 6.1.1.14). Catalysed by glycyl-tRNA synthetase alpha chain: glyQ (KFZ77_00675); glycyl-tRNA synthetase beta chain: glyS (KFZ77_00680).
* L-Histidine => L-Histidyl-tRNA(His). ATP + L-Histidine + tRNA(His) <=> AMP + Diphosphate + L-Histidyl-tRNA(His) (R03655, EC 6.1.1.21). Catalysed by histidyl-tRNA synthetase: hisS (KFZ77_14295).
* L-Isoleucine => L-Isoleucyl-tRNA(Ile). ATP + L-Isoleucine + tRNA(Ile) <=> AMP + Diphosphate + L-Isoleucyl-tRNA(Ile) (R03656, EC 6.1.1.5). Catalysed by isoleucyl-tRNA synthetase: ileS (KFZ77_03240).
* L-Leucine => L-Leucyl-tRNA. ATP + L-Leucine + tRNA(Leu) <=> AMP + Diphosphate + L-Leucyl-tRNA (R03657, EC 6.1.1.4). Catalysed by leucyl-tRNA synthetase: leuS (KFZ77_05425).
* L-Lysine => L-Lysyl-tRNA. ATP + L-Lysine + tRNA(Lys) <=> AMP + Diphosphate + L-Lysyl-tRNA (R03658, EC 6.1.1.6). Catalysed by lysyl-tRNA synthetase, class II: lysS (KFZ77_16090).
* L-Methionine => L-Methionyl-tRNA. ATP + L-Methionine + tRNA(Met) <=> AMP + Diphosphate + L-Methionyl-tRNA (R03659, EC 6.1.1.10). Catalysed by methionyl-tRNA synthetase: metG (KFZ77_13010).
* L-Methionyl-tRNA + 10-Formyltetrahydrofolate <=> Tetrahydrofolate + N-Formylmethionyl-tRNA (R03940, EC 2.1.2.9). Catalysed by methionyl-tRNA formyltransferase: fmt (KFZ77_01830).
* L-Phenylalanine => L-Phenylalanyl-tRNA(Phe). ATP + L-Phenylalanine + tRNA(Phe) <=> AMP + Diphosphate + L-Phenylalanyl-tRNA(Phe) (R03660, EC 6.1.1.20). Catalysed by phenylalanyl-tRNA synthetase alpha chain: pheS (KFZ77_07990); phenylalanyl-tRNA synthetase beta chain: pheT (KFZ77_07995).
* L-Proline => L-Prolyl-tRNA(Pro). ATP + L-Proline + tRNA(Pro) <=> AMP + Diphosphate + L-Prolyl-tRNA(Pro) (R03661, EC 6.1.1.15). Catalysed by prolyl-tRNA synthetase: proS (KFZ77_03980).
* L-Serine => L-Seryl-tRNA(Ser). ATP + L-Serine + tRNA(Ser) <=> AMP + Diphosphate + L-Seryl-tRNA(Ser) (R03662, EC 6.1.1.11). Catalysed by seryl-tRNA synthetase: serS (KFZ77_06555).
* L-Threonine => L-Threonyl-tRNA(Thr). ATP + L-Threonine + tRNA(Thr) <=> AMP + Diphosphate + L-Threonyl-tRNA(Thr) (R03663, EC 6.1.1.3). Catalysed by threonyl-tRNA synthetase: thrS (KFZ77_07965).
* L-Tryptophan => L-Tryptophanyl-tRNA(Trp). ATP + L-Tryptophan + tRNA(Trp) <=> AMP + Diphosphate + L-Tryptophanyl-tRNA(Trp) (R03664, EC 6.1.1.2). Catalysed by tryptophanyl-tRNA synthetase: trpS (KFZ77_01485).
* L-Valine => L-Valyl-tRNA(Val). ATP + L-Valine + tRNA(Val) <=> AMP + Diphosphate + L-Valyl-tRNA(Val) (R03665, EC 6.1.1.9). Catalysed by valyl-tRNA synthetase: KFZ77_16850.
* L-Aspartate => L-Aspartyl-tRNA(Asp). tRNA(Asp) + L-Aspartate + ATP <=> L-Aspartyl-tRNA(Asp) + Diphosphate + AMP (R05577, EC 6.1.1.12). Catalysed by aspartyl-tRNA synthetase: aspS (KFZ77_11725).
* L-Glutamate => L-Glutamyl-tRNA(Glu). tRNA(Glu) + L-Glutamate + ATP <=> L-Glutamyl-tRNA(Glu) + Diphosphate + AMP (R05578, EC 6.1.1.17). Catalysed by glutamyl-tRNA synthetase: gltX (KFZ77_13925).
* L-Serine => L-Seryl-tRNA(Sec). ATP + L-Serine + tRNA(Sec) <=> AMP + Diphosphate + L-Seryl-tRNA(Sec) (R08218, EC 6.1.1.11). Catalysed by seryl-tRNA synthetase: serS.
* L-Seryl-tRNA(Sec) => L-Selenocysteinyl-tRNA(Sec). L-Seryl-tRNA(Sec) + Selenophosphoric acid <=> L-Selenocysteinyl-tRNA(Sec) + Orthophosphate (R08219, EC 2.9.1.1). Catalysed by L-seryl-tRNA(Ser) seleniumtransferase: selA (KFZ77_00585), KFZ77_16985.

## Other genes on the map
* KFZ77_01885: tRNA-Ala [K14218]
* KFZ77_13880: tRNA-Ala [K14218]
* KFZ77_13885: tRNA-Ala [K14218]
* KFZ77_14645: tRNA-Ala [K14218]
* KFZ77_18110: tRNA-Ala [K14218]
* KFZ77_05030: tRNA-Arg [K14219]
* KFZ77_13820: tRNA-Arg [K14219]
* KFZ77_15160: tRNA-Arg [K14219]
* KFZ77_15165: tRNA-Arg [K14219]
* KFZ77_15170: tRNA-Arg [K14219]
* KFZ77_15175: tRNA-Arg [K14219]
* KFZ77_19010: tRNA-Arg [K14219]
* KFZ77_12255: tRNA-Asn [K14220]
* KFZ77_12325: tRNA-Asn [K14220]
* KFZ77_12530: tRNA-Asn [K14220]
* KFZ77_12565: tRNA-Asn [K14220]
* KFZ77_04035: tRNA-Asp [K14221]
* KFZ77_04090: tRNA-Asp [K14221]
* KFZ77_19170: tRNA-Asp [K14221]
* KFZ77_12020: tRNA-Cys [K14222]
* KFZ77_05485: tRNA-Gln [K14223]
* KFZ77_05490: tRNA-Gln [K14223]
* KFZ77_05500: tRNA-Gln [K14223]
* KFZ77_04020: tRNA-Glu [K14224]
* KFZ77_17915: tRNA-Glu [K14224]
* KFZ77_18720: tRNA-Glu [K14224]
* KFZ77_19185: tRNA-Glu [K14224]
* KFZ77_12025: tRNA-Gly [K14225]
* KFZ77_16080: tRNA-Gly [K14225]
* KFZ77_17325: tRNA-Gly [K14225]
* KFZ77_17330: tRNA-Gly [K14225]
* KFZ77_17335: tRNA-Gly [K14225]
* KFZ77_18070: tRNA-Gly [K14225]
* KFZ77_19005: tRNA-His [K14226]
* KFZ77_01880: tRNA-Ile [K14227]
* KFZ77_14650: tRNA-Ile [K14227]
* KFZ77_18115: tRNA-Ile [K14227]
* KFZ77_02345: tRNA-Leu [K14228]
* KFZ77_05505: tRNA-Leu [K14228]
* KFZ77_12015: tRNA-Leu [K14228]
* KFZ77_16590: tRNA-Leu [K14228]
* KFZ77_16595: tRNA-Leu [K14228]
* KFZ77_16600: tRNA-Leu [K14228]
* KFZ77_16815: tRNA-Leu [K14228]
* KFZ77_19000: tRNA-Leu [K14228]
* KFZ77_05775: tRNA-Lys [K14229]
* KFZ77_05785: tRNA-Lys [K14229]
* KFZ77_05790: tRNA-Lys [K14229]
* KFZ77_05795: tRNA-Lys [K14229]
* KFZ77_13945: tRNA-Lys [K14229]
* KFZ77_02350: tRNA-Met [K14230]
* KFZ77_02850: tRNA-Ile [K14230]
* KFZ77_05495: tRNA-Met [K14230]
* KFZ77_05510: tRNA-Met [K14230]
* KFZ77_15740: tRNA-Met [K14230]
* KFZ77_15745: tRNA-Met [K14230]
* KFZ77_03130: tRNA-Phe [K14231]
* KFZ77_17490: tRNA-Phe [K14231]
* KFZ77_00775: tRNA-Pro [K14232]
* KFZ77_13320: tRNA-Pro [K14232]
* KFZ77_18995: tRNA-Pro [K14232]
* KFZ77_06870: tRNA-Ser [K14233]
* KFZ77_07050: tRNA-Ser [K14233]
* KFZ77_07055: tRNA-Ser [K14233]
* KFZ77_12245: tRNA-Ser [K14233]
* KFZ77_15180: tRNA-Ser [K14233]
* KFZ77_01900: tRNA-Thr [K14234]
* KFZ77_04160: tRNA-Thr [K14234]
* KFZ77_18065: tRNA-Thr [K14234]
* KFZ77_18080: tRNA-Thr [K14234]
* KFZ77_19165: tRNA-Trp [K14235]
* KFZ77_10875: tRNA-Tyr [K14236]
* KFZ77_10885: tRNA-Tyr [K14236]
* KFZ77_18075: tRNA-Tyr [K14236]
* KFZ77_05780: tRNA-Val [K14237]
* KFZ77_08285: tRNA-Val [K14237]
* KFZ77_08290: tRNA-Val [K14237]
* KFZ77_13930: tRNA-Val [K14237]
* KFZ77_13935: tRNA-Val [K14237]
* KFZ77_13940: tRNA-Val [K14237]
* KFZ77_00315: tRNA-Sec [K14238]
